One subsystem of EMBL GEMs Akkermansia glycaniphila, a genome-scale metabolic model of Akkermansia glycaniphila: 3 reactions and 1 gene.
The model file names no subsystems; reactions are grouped by the subsystem or pathway that their identifiers have in BiGG, VMH, KEGG or MetaCyc, so a group may be only a fragment of its pathway.

reaction | equation | compartment | EC | gene rule | PMID
4 carboxy 2 hydroxymuconate 6 semialdehyde dehydrogenase | H2O + NAD+ + 2-Hydroxy-5-carboxymethylmuconate-Semialdehyde → 2 H+ + NADH + 5-Carboxymethyl-2-hydroxymuconate | cytosol | 1.2.1.60 | - | -
2-hydroxyhepta-2,4-diene-1,7-dioate isomerase | 2-Hydroxyhepta-2-4-dienedioate ⇌ 2-Oxohept-3-ene-1,7-dioate | cytosol | - | WP_083077059.1 | -
2-oxo-hept-3-ene-1,7-dioate hydratase | H2O + 2-Oxohept-3-ene-1,7-dioate → 2,4-Dihydroxyhept-2-enedioate | cytosol | 4.2.1.- | - | -

Subsystem: Tyrosine metabolism